Tyrosine metabolism in Comamonas aquatica NBRC 14918
Subsystem of AGORA2 Comamonas aquatica NBRC 14918, a genome-scale metabolic model of Comamonas aquatica NBRC 14918, version 2.01. It holds 3 reactions and 9 genes.

1. prephenate dehydrogenase (PPND), EC 1.3.1.12
   NAD+ + Prephenate → 3-(4-hydroxyphenyl)pyruvate + CO2 + NADH  (cytosol)
   Genes: CA2_RS11580

2. Tyrosine Transaminase (TYRTA), EC 2.6.1.1, 2.6.1.5, 2.6.1.57, 2.6.1.9
   2-Oxoglutarate + L-tyrosine ⇌ 3-(4-hydroxyphenyl)pyruvate + L-glutamate  (cytosol)
   Genes: (CA2_RS02620 or CA2_RS07745 or CA2_RS00925 or CA2_RS06715 or CA2_RS00145 or CA2_RS04700 or CA2_RS12850) or (CA2_RS06700 and unknown gene)

3. PrephenateNADP+ oxidoreductase(decarboxylating) (PPND2), EC 1.3.1.13
   NADP+ + Prephenate → 3-(4-hydroxyphenyl)pyruvate + CO2 + NADPH  (cytosol)
   Genes: CA2_RS11580

Genes: CA2_RS11580, CA2_RS02620, CA2_RS07745, CA2_RS00925, CA2_RS06715, CA2_RS00145, CA2_RS04700, CA2_RS12850, CA2_RS06700